DNA replication in Thermobacillus composti KWC4

Class: Genetic information processing. Proteins placed by automatic annotation (unreviewed entries).

Member: ribonucleoside-diphosphate reductase (EC 1.17.4.1). Genes: Theco_2461 (L0EFV8), Theco_2460 (L0EHD0)
  a 2'-deoxyribonucleoside 5'-diphosphate + [thioredoxin]-disulfide + H2O = a ribonucleoside 5'-diphosphate + [thioredoxin]-dithiol [RHEA:23252]
